Heme biosynthesis in Sporolactobacillus terrae DRG1

Genome GCF_004014985.1 (Bacilli); 12 of 14 orthologous groups present.

- GlnS, Glutamyl-tRNA synthetase (COG0008; EC 6.1.1.17): C0679_RS00540 (WP_028977317.1, 493 aa)
- HemA, Glutamyl-tRNA reductase (COG0373; EC 1.2.1.70): C0679_RS04910 (WP_128166443.1, 454 aa)
- HemL, Glutamate-1-semialdehyde aminotransferase (COG0001; EC 5.4.3.8): C0679_RS02885 (WP_128166166.1, 460 aa), C0679_RS09865 (WP_028976671.1, 430 aa), C0679_RS11550 (WP_128166949.1, 432 aa)
- HemB, Delta-aminolevulinic acid dehydratase (porphobilinogen synthase) (COG0113; EC 4.2.1.24): C0679_RS04925 (WP_128166447.1, 328 aa)
- HemC, Porphobilinogen deaminase (COG0181; EC 2.5.1.61): C0679_RS04915 (WP_128166445.1, 309 aa)
- HemD, Uroporphyrinogen-III synthase (COG1587; EC 4.2.1.75): C0679_RS04920 (WP_028975972.1, 274 aa)
- HemE, Uroporphyrinogen-III decarboxylase (COG0407; EC 4.1.1.37): C0679_RS01380 (WP_051577900.1, 339 aa), C0679_RS04930 (WP_028975974.1, 347 aa)
- HemN, Coproporphyrinogen III oxidase, SAM-dependent (COG0635; EC 1.3.98.3): C0679_RS09370 (WP_028976761.1, 381 aa)
- FldA, Protoporphyrinogen IX dehydrogenase (menaquionone) (COG0716; EC 1.3.5.3): C0679_RS04890 (WP_223362465.1, 152 aa)
- HemY, Protoporphyrinogen IX oxidase (COG1232; EC 1.3.3.4): C0679_RS01540 (WP_128165982.1, 460 aa)
- HemH, Protoheme ferro-lyase (ferrochelatase) (COG0276; EC 4.99.1.1): C0679_RS02050 (WP_128166024.1, 328 aa), C0679_RS05380 (WP_128166508.1, 310 aa)
- CysG2, Siroheme synthase (precorrin-2 oxidase/ferrochelatase domain) (COG1648; EC 1.3.1.76): C0679_RS12235 (WP_028975872.1, 208 aa)
Not found in this genome: HemF (COG0408), HemJ (COG1981)
